DTTP biosynthesis in Agrilactobacillus composti DSM 18527 = JCM 14202

Class: Pyrimidine metabolism. Proteins placed by automatic annotation (unreviewed entries).

Member: thymidylate synthase (EC 2.1.1.45). Genes: thyA (FC83_GL002418, X0QKK6)
  dUMP + (6R)-5,10-methylene-5,6,7,8-tetrahydrofolate = 7,8-dihydrofolate + dTMP [RHEA:12104]
